A KEGG organism pathway
Organism: Roseomonas gilardii (Prokaryotes > Bacteria > Alphaproteobacteria > Roseomonas)
Projected from a reference pathway through KEGG orthologs, so not all of it need apply to this organism.

Genes
* RGI145_06020: AAA family ATPase [K13525]
* RGI145_17900: molecular chaperone HtpG [K04079]
* RGI145_23320: heat-shock protein Hsp20 [K13993]
* RGI145_23325: heat-shock protein Hsp20 [K13993]
* RGI145_23330: heat-shock protein Hsp20 [K13993]

This pathway is Protein processing in endoplasmic reticulum - Roseomonas gilardii.
KEGG pathway rgi04141
Class: Genetic Information Processing > Folding, sorting and degradation
